A KEGG organism pathway
Organism: Cariama cristata (Red-legged seriema) (Eukaryotes > Animals > Birds > Cariamiformes)
Genes are placed on KEGG's reference pathway by orthology. The organism may not use every step.

Genes
  RPS27A (104155221): ubiquitin-40S ribosomal protein S27a [K02977]
  SAE1 (104156821): SUMO-activating enzyme subunit 1 [K10684; EC 6.2.1.45]
  UBA2 (104167667): SUMO-activating enzyme subunit 2 [K10685; EC 6.2.1.45]
  UBA3 (104155173): NEDD8-activating enzyme E1 catalytic subunit [K10686; EC 6.2.1.64]
  UBA6 (104154871): ubiquitin-like modifier-activating enzyme 6 [K10699; EC 6.2.1.45]
  UBE2A (104156559): ubiquitin-conjugating enzyme E2 A [K10573; EC 2.3.2.23]
  104156442: ubiquitin-conjugating enzyme E2 B [K10574; EC 2.3.2.23]
  UBE2D1 (104156463): ubiquitin-conjugating enzyme E2 D1 isoform X1 [K06689; EC 2.3.2.23]
  104167071: ubiquitin-conjugating enzyme E2 D2-like [K06689; EC 2.3.2.23]
  104163749: LOW QUALITY PROTEIN: ubiquitin-conjugating enzyme E2 D2-like [K06689; EC 2.3.2.23]
  UBE2D3 (104156537): ubiquitin-conjugating enzyme E2 D3 isoform X1 [K06689; EC 2.3.2.23]
  104160680: ubiquitin-conjugating enzyme E2 E1 [K20217; EC 2.3.2.23]
  104165438: ubiquitin-conjugating enzyme E2 E2-like [K20217; EC 2.3.2.23]
  UBE2E3 (104162004): ubiquitin-conjugating enzyme E2 E3 [K20217; EC 2.3.2.23]
  104167220: NEDD8-conjugating enzyme UBE2F [K10687; EC 2.3.2.34]
  UBE2G1 (104161672): ubiquitin-conjugating enzyme E2 G1 [K10575; EC 2.3.2.23]
  UBE2G2 (104156383): ubiquitin-conjugating enzyme E2 G2 [K04555; EC 2.3.2.23]
  UBE2H (104162243): ubiquitin-conjugating enzyme E2 H [K10576; EC 2.3.2.23]
  UBE2I (104158547): SUMO-conjugating enzyme UBC9 [K10577]
  UBE2J1 (104167527): ubiquitin-conjugating enzyme E2 J1 [K10578; EC 2.3.2.23]
  UBE2J2 (104161477): ubiquitin-conjugating enzyme E2 J2 [K04554; EC 2.3.2.23]
  UBE2K (104155996): ubiquitin-conjugating enzyme E2 K [K04649; EC 2.3.2.23]
  UBE2L3 (104156866): ubiquitin-conjugating enzyme E2 L3 [K04552; EC 2.3.2.23]
  104157620: ubiquitin-conjugating enzyme E2 N [K10580; EC 2.3.2.23]
  UBE2O (104160433): LOW QUALITY PROTEIN: E2/E3 hybrid ubiquitin-protein ligase UBE2O [K10581; EC 2.3.2.24]
  UBE2Q2 (104166290): ubiquitin-conjugating enzyme E2 Q2 [K10582; EC 2.3.2.23]
  UBE2Q1 (104159264): ubiquitin-conjugating enzyme E2 Q1 [K10582; EC 2.3.2.23]
  UBE2R2 (104165228): LOW QUALITY PROTEIN: ubiquitin-conjugating enzyme E2 R2 [K02207; EC 2.3.2.23]
  104166034: ubiquitin-conjugating enzyme E2 R1-like [K02207; EC 2.3.2.23]
  UBE2W (104156518): ubiquitin-conjugating enzyme E2 W [K10688; EC 2.3.2.23, 2.3.2.25]
  UBE2Z (104155987): ubiquitin-conjugating enzyme E2 Z [K10585; EC 2.3.2.23]
  BIRC6 (104162721): baculoviral IAP repeat-containing protein 6 [K10586; EC 2.3.2.23]
  UBE3A (104161411): ubiquitin-protein ligase E3A [K10587; EC 2.3.2.26]
  UBE3B (104160977): ubiquitin-protein ligase E3B [K10588; EC 2.3.2.26]
  UBE3C (104159827): ubiquitin-protein ligase E3C [K10589; EC 2.3.2.26]
  SMURF2 (104155098): E3 ubiquitin-protein ligase SMURF2 [K04678; EC 2.3.2.26]
  SMURF1 (104160052): E3 ubiquitin-protein ligase SMURF1 [K04678; EC 2.3.2.26]
  ITCH (104155367): E3 ubiquitin-protein ligase Itchy homolog isoform X1 [K05632; EC 2.3.2.26]
  WWP1 (104161216): NEDD4-like E3 ubiquitin-protein ligase WWP1 [K05633; EC 2.3.2.26]
  TRIP12 (104157434): E3 ubiquitin-protein ligase TRIP12 [K10590; EC 2.3.2.26]
  NEDD4 (104168299): E3 ubiquitin-protein ligase NEDD4 isoform X1 [K10591; EC 2.3.2.26]
  NEDD4L (104158955): E3 ubiquitin-protein ligase NEDD4-like [K13305; EC 2.3.2.26]
  UBR5 (104166975): E3 ubiquitin-protein ligase UBR5 [K10593; EC 2.3.2.26]
  HERC1 (104164707): probable E3 ubiquitin-protein ligase HERC1 [K10594; EC 2.3.2.26]
  HERC2 (104166802): E3 ubiquitin-protein ligase HERC2 [K10595; EC 2.3.2.26]
  HERC4 (104162912): probable E3 ubiquitin-protein ligase HERC4 [K10615; EC 2.3.2.26]
  UBE4A (104157227): LOW QUALITY PROTEIN: ubiquitin conjugation factor E4 A [K10596; EC 2.3.2.27]
  UBE4B (104163434): ubiquitin conjugation factor E4 B [K10597; EC 2.3.2.27]
  STUB1 (104165618): E3 ubiquitin-protein ligase CHIP [K09561; EC 2.3.2.27]
  PPIL2 (104165789): peptidyl-prolyl cis-trans isomerase-like 2 [K10598; EC 5.2.1.8]
  PRPF19 (104168078): pre-mRNA-processing factor 19 [K10599; EC 2.3.2.27]
  UBOX5 (104162468): RING finger protein 37 isoform X1 [K10600; EC 2.3.2.27]
  MDM2 (104168815): E3 ubiquitin-protein ligase Mdm2 isoform X1 [K06643; EC 2.3.2.27]
  CBL (104166982): LOW QUALITY PROTEIN: E3 ubiquitin-protein ligase CBL [K04707; EC 2.3.2.27]
  CBLB (104157926): LOW QUALITY PROTEIN: E3 ubiquitin-protein ligase CBL-B [K22517; EC 2.3.2.27]
  SIAH1 (104157156): E3 ubiquitin-protein ligase SIAH1 [K04506; EC 2.3.2.27]
  TRAF6 (104154446): TNF receptor-associated factor 6 [K03175; EC 2.3.2.27]
  MAP3K1 (104157655): mitogen-activated protein kinase kinase kinase 1 [K04416; EC 2.7.11.25]
  COP1 (104165012): E3 ubiquitin-protein ligase RFWD2 [K10143; EC 2.3.2.27]
  RCHY1 (104162580): RING finger and CHY zinc finger domain-containing protein 1 [K10144; EC 2.3.2.27]
  BIRC2 (104168972): baculoviral IAP repeat-containing protein 2 [K16060]
  XIAP (104169107): E3 ubiquitin-protein ligase XIAP [K04725; EC 2.3.2.27]
  BIRC7 (104156426): baculoviral IAP repeat-containing protein 7 [K16061]
  PIAS1 (104157976): E3 SUMO-protein ligase PIAS1 isoform X1 [K04706; EC 2.3.2.-]
  PIAS2 (104166262): E3 SUMO-protein ligase PIAS2 [K16063; EC 2.3.2.-]
  PIAS3 (104160214): LOW QUALITY PROTEIN: E3 SUMO-protein ligase PIAS3 [K16064; EC 2.3.2.-]
  PIAS4 (104159256): E3 SUMO-protein ligase PIAS4 [K16065; EC 2.3.2.27]
  NHLRC1 (104154917): E3 ubiquitin-protein ligase NHLRC1 [K10602; EC 2.3.2.27]
  MGRN1 (104159971): E3 ubiquitin-protein ligase MGRN1 [K10604; EC 2.3.2.27]
  BRCA1 (104161284): breast cancer type 1 susceptibility protein [K10605; EC 2.3.2.27]
  FANCL (104159037): E3 ubiquitin-protein ligase FANCL [K10606; EC 2.3.2.27]
  104159353: E3 ubiquitin-protein ligase Midline-1 [K08285; EC 2.3.2.27]
  TRIM32 (104165271): LOW QUALITY PROTEIN: E3 ubiquitin-protein ligase TRIM32 [K10607; EC 2.3.2.27]
  TRIM37 (104158744): E3 ubiquitin-protein ligase TRIM37 [K10608; EC 2.3.2.27]
  104168370: cullin-1 [K03347]
  SKP1 (104156375): S-phase kinase-associated protein 1 [K03094]
  FBXW11 (104169560): F-box/WD repeat-containing protein 11 [K03362]
  BTRC (104162536): F-box/WD repeat-containing protein 1A [K03362]
  104167997: S-phase kinase-associated protein 2-like [K03875]
  FBXW7 (104160758): F-box/WD repeat-containing protein 7 [K10260]
  104158344: F-box/WD repeat-containing protein 7-like [K10260]
  104167762: LOW QUALITY PROTEIN: F-box only protein 2-like [K10099]
  FBXO4 (104155086): F-box only protein 4 [K10291]
  CUL2 (104166446): cullin-2 [K03870]
  ELOC (104166650): transcription elongation factor B polypeptide 1 [K03872]
  ELOB (104154472): LOW QUALITY PROTEIN: transcription elongation factor B polypeptide 2 [K03873]
  VHL (104155327): von Hippel-Lindau disease tumor suppressor [K03871]
  104165545: kelch-like protein 13 [K10447]
  104158454: kelch-like protein 13 isoform X1 [K10447]
  RHOBTB1 (104164641): rho-related BTB domain-containing protein 1 [K07868]
  RHOBTB2 (104169161): rho-related BTB domain-containing protein 2 [K07868]
  CUL4B (104166768): cullin-4B [K10609]
  CUL4A (104168383): cullin-4A [K10609]
  DDB1 (104161649): DNA damage-binding protein 1 [K10610]
  DDB2 (104167922): DNA damage-binding protein 2 isoform X1 [K10140]
  ERCC8 (104169350): DNA excision repair protein ERCC-8 isoform X1 [K10570]
  DET1 (104166992): DET1 homolog isoform X1 [K10571]
  CUL5 (104167319): cullin-5 [K10612]
  SOCS1 (104160488): suppressor of cytokine signaling 1 [K04694]
  FBXW8 (104168344): LOW QUALITY PROTEIN: F-box/WD repeat-containing protein 8 [K10264]
  ANAPC2 (104162071): anaphase-promoting complex subunit 2 [K03349]
  CDC20 (104155074): cell division cycle protein 20 homolog [K03363]
  FZR1 (104161854): fizzy-related protein homolog isoform X1 [K03364]
  ANAPC1 (104164648): LOW QUALITY PROTEIN: anaphase-promoting complex subunit 1 [K03348]
  CDC27 (104164561): LOW QUALITY PROTEIN: cell division cycle protein 27 homolog [K03350]
  ANAPC4 (104162277): anaphase-promoting complex subunit 4 isoform X1 [K03351]
  ANAPC5 (104162304): anaphase-promoting complex subunit 5 isoform X1 [K03352]
  CDC16 (104155008): cell division cycle protein 16 homolog [K03353]
  ANAPC7 (104166170): anaphase-promoting complex subunit 7 [K03354]
  CDC23 (104162492): cell division cycle protein 23 homolog [K03355]
  ANAPC10 (104165189): anaphase-promoting complex subunit 10 [K03357]
  ANAPC13 (104156839): anaphase-promoting complex subunit 13 [K12456]
  ANAPC16 (104169619): anaphase-promoting complex subunit 16 isoform X1 [K25229]

Name of this pathway: Ubiquitin mediated proteolysis - Cariama cristata (Red-legged seriema)
KEGG pathway ccri04120
Class: Genetic Information Processing > Folding, sorting and degradation
